A KEGG organism pathway
Organism: Streptomyces globisporus (Prokaryotes > Bacteria > Actinomycetota > Streptomyces)
Genes are placed on KEGG's reference pathway by orthology. The organism may not use every step.

Reactions:
O-1-Alk-1-enyl-2-acyl-sn-glycero-3-phosphoethanolamine => 1-Alkenyl-2-acylglycerol. O-1-Alk-1-enyl-2-acyl-sn-glycero-3-phosphoethanolamine + H2O <=> 1-Alkenyl-2-acylglycerol + Ethanolamine phosphate (R07381, EC 3.1.4.3). Catalysed by phospholipase C: WQO_25420, WQO_31005.
Acylglycerone phosphate => O-Alkylglycerone phosphate. Acylglycerone phosphate + Long-chain alcohol <=> O-Alkylglycerone phosphate + Long-chain acid anion (R04311, EC 2.5.1.26). Catalysed by alkyldihydroxyacetonephosphate synthase: WQO_00705.

Name of this pathway: Ether lipid metabolism - Streptomyces globisporus
KEGG pathway sgb00565
Class: Metabolism > Lipid metabolism
